One subsystem of AGORA2 Oceanobacillus caeni HM6, a genome-scale metabolic model of Oceanobacillus caeni HM6, version 2.01: 3 reactions and 13 genes.
Reactions are grouped by the subsystem they have in other AGORA2 strains.

- 2 proton + 2 superoxide → Hydrogen peroxide + O2 in the cytoplasm. Superoxide Dismutase (EC 1.15.1.1), encoded by AFL42_RS14220 or AFL42_RS00805 or AFL42_RS06020.
- Hydrogen peroxide + Reduced thioredoxin → 2 Water + Oxidized thioredoxin in the cytoplasm. hydrogen peroxide reductase (thioredoxin) (EC 1.11.1.7), encoded by AFL42_RS11195 or AFL42_RS11760 or AFL42_RS01005 or AFL42_RS02920 or AFL42_RS08780.
- 2 Hydrogen peroxide → 2 Water + O2 in the cytoplasm. Hydrogen-Peroxide:Hydrogen-Peroxide Oxidoreductase Ec:1.11.1.6, encoded by AFL42_RS01575 or AFL42_RS13705 or AFL42_RS08630 or AFL42_RS09905 or AFL42_RS08995.

Subsystem: ROS detoxification